Organism: Setaria viridis
Source: MapMan bin assignment (PLAZA 5.0)

Genes assigned to this bin (8):
LOC117852271, LOC117852281, LOC117854922, LOC117858261, LOC117866632, LOC117866639, LOC117866651, Sevir.5G290000

MapMan bin: Solute transport > carrier-mediated transport > MFS superfamily > nitrate transporter (NRT2)
Identifier: 24.2.2.10
Parent bin: Solute transport > carrier-mediated transport > MFS superfamily
